AGORA2 Blautia producta ERR2221380: Pentose and glucuronate interconversions
Organism: Blautia producta ERR2221380
13 reactions and 14 genes.

1. L-arabinitol:NADP oxidoreductase (ABTOXy), EC 1.1.1.21
   L-arabinitol + NADP+ <-> L-arabinose + H+ + NADPH  (cytosol)
   Genes: ERR2221380.contigs.RAST.CDS.526

2. L-arabinose isomerase (ARAI), EC 5.3.1.4
   L-arabinose <-> L-Ribulose  (cytosol)
   Genes: ERR2221380.contigs.RAST.CDS.2181

3. altronate hydrolase (ALTRH), EC 4.2.1.7
   D-Altronate -> 2-Dehydro-3-deoxy-D-gluconate + H2O  (cytosol)
   Genes: ERR2221380.contigs.RAST.CDS.4820

4. 2-dehydro-3-deoxygluconokinase (DDGLK), EC 2.7.1.178, 2.7.1.45
   2-Dehydro-3-deoxy-D-gluconate + ATP -> 2-Dehydro-3-deoxy-D-gluconate 6-phosphate + ADP + H+  (cytosol)
   Genes: ERR2221380.contigs.RAST.CDS.2559 or ERR2221380.contigs.RAST.CDS.2560

5. glucuronate isomerase (D-glucuronate) (GUI1), EC 5.3.1.12
   D-glucuronate <-> D-Fructuronate  (cytosol)
   Genes: ERR2221380.contigs.RAST.CDS.951

6. Mannonate oxidoreductase (MANAO), EC 1.1.1.57
   D-Mannonate + NAD+ <-> D-Fructuronate + H+ + NADH  (cytosol)
   Genes: ERR2221380.contigs.RAST.CDS.2367

7. glucuronate isomerase (D-galacturonate) (GUI2), EC 5.3.1.12
   D-Galacturonate <-> D-Tagaturonate  (cytosol)
   Genes: ERR2221380.contigs.RAST.CDS.951

8. tagaturonate reductase (TAGURr), EC 1.1.1.58
   D-Altronate + NAD+ <-> H+ + NADH + D-Tagaturonate  (cytosol)
   Genes: ERR2221380.contigs.RAST.CDS.4819 or ERR2221380.contigs.RAST.CDS.1540

9. D-mannonate hydrolyase (MNNH), EC 4.2.1.8
   D-Mannonate -> 2-Dehydro-3-deoxy-D-gluconate + H2O  (cytosol)
   Genes: ERR2221380.contigs.RAST.CDS.1384 or ERR2221380.contigs.RAST.CDS.2366

10. L-ribulose-phosphate 4-epimerase (RBP4E), EC 5.1.3.4
   L-Ribulose 5-phosphate <-> D-xylulose 5-phosphate(2-)  (cytosol)
   Genes: ERR2221380.contigs.RAST.CDS.4593 or ERR2221380.contigs.RAST.CDS.3356

11. Rhamnulokinase (RMK2), EC 2.7.1.5
   ATP + L-xylulose <-> ADP + H+ + L-Xylulose 1-phosphate  (cytosol)
   Genes: ERR2221380.contigs.RAST.CDS.2632

12. UDPglucoseNAD+ oxidoreductase (UDPGDr), EC 1.1.1.22
   H2O + 2 NAD+ + UDPglucose <-> 3 H+ + 2 NADH + UDP-D-glucuronate  (cytosol)

13. xylose isomerase (XYLI1), EC 5.3.1.5
   aldehydo-D-xylose <-> D-xylulose  (cytosol)

Genes: ERR2221380.contigs.RAST.CDS.526, ERR2221380.contigs.RAST.CDS.4820, ERR2221380.contigs.RAST.CDS.2181, ERR2221380.contigs.RAST.CDS.2559, ERR2221380.contigs.RAST.CDS.2560, ERR2221380.contigs.RAST.CDS.951, ERR2221380.contigs.RAST.CDS.2367, ERR2221380.contigs.RAST.CDS.1384, ERR2221380.contigs.RAST.CDS.2366, ERR2221380.contigs.RAST.CDS.4593, ERR2221380.contigs.RAST.CDS.3356, ERR2221380.contigs.RAST.CDS.2632, ERR2221380.contigs.RAST.CDS.4819, ERR2221380.contigs.RAST.CDS.1540